Organism: Candidatus Nitrosocosmicus arcticus. Proteins placed by automatic annotation (unreviewed entries).

Member: sn-glycerol-1-phosphate dehydrogenase (EC 1.1.1.261). Genes: egsA (NARC_140091, A0A557SSP4)
  sn-glycerol 1-phosphate + NADP(+) = dihydroxyacetone phosphate + NADPH + H(+) [RHEA:21416]
  sn-glycerol 1-phosphate + NAD(+) = dihydroxyacetone phosphate + NADH + H(+) [RHEA:21412]
Member: phosphoglycerol geranylgeranyltransferase (EC 2.5.1.41). Genes: NARC_200024 (A0A557SRA2)
  sn-glycerol 1-phosphate + (2E,6E,10E)-geranylgeranyl diphosphate = sn-3-O-(geranylgeranyl)glycerol 1-phosphate + diphosphate [RHEA:23404]

Pathway: glycerophospholipid metabolism (membrane lipid metabolism) in Candidatus Nitrosocosmicus arcticus.
